Nitrogen metabolism in Mycobacterium thermoresistibile ATCC 19527
Subsystem of EMBL GEMs Mycobacterium thermoresistibile ATCC 19527, a genome-scale metabolic model of Mycobacterium thermoresistibile ATCC 19527. It holds 5 reactions and 4 genes.
The model file names no subsystems; reactions are grouped by the subsystem or pathway that their identifiers have in BiGG, VMH, KEGG or MetaCyc, so a group may be only a fragment of its pathway.

1. Allantoinase (ALLTN), EC 3.5.2.5
   Allantoin + H2O -> Allantoate + H+  (cytosol)
   Genes: WP_003926601.1

2. Cyanate aminohydrolase (CYNTAH), EC 4.2.1.104
   Cyanate + 3 H+ + Bicarbonate -> 2 CO2 + Ammonium  (cytosol)
   Genes: WP_061252263.1

3. Carboxylic acid dissociation (H2CO3D)
   CO2 + H2O <-> Carbonic acid  (cytosol)
   Genes: WP_003925066.1

4. Nitric Oxide reductase (cytochrome b) periplasmic (NORZpp)
   Menaquinol 8 [cytosol] + 2 Nitric oxide [periplasm] -> Menaquinone 8 [cytosol] + H2O [periplasm] + Nitrous oxide [periplasm]
   Genes: WP_003925959.1

5. Ureidoglycolate hydrolase (UGLYCH), EC 3.5.3.19
   2 H+ + H2O + (-)-Ureidoglycolate -> CO2 + Glyoxylate + 2 Ammonium  (cytosol)